Reactions with no subsystem in Burkholderia thailandensis (strain E264 / ATCC 700388 / DSM 13276 / CIP 106301) (part 4 of 7)
Subsystem of Path2Models BMID000000141841, a genome-scale metabolic model of Burkholderia thailandensis (strain E264 / ATCC 700388 / DSM 13276 / CIP 106301). It holds 964 reactions and 783 genes.

404. MNXR61639_i, EC 3.1.13.3
   H2O + oligonucleotide <-> a nucleoside monophosphate  (intracellular)
   Genes: MetaCyc_GJMY_1670_MONOMER

405. MNXR37948_i, EC 3.1.11.-
   DNA <-> a nucleoside monophosphate  (intracellular)
   Genes: MetaCyc_GJMY_1595_MONOMER

406. RXN0-7023
   RNase R degradation substrate RNA: + H2O <-> a nucleoside monophosphate + a diribonucleotide:  (intracellular)
   Genes: MetaCyc_GJMY_2521_MONOMER

407. MNXR36848_i, EC 3.1.13.1
   a nucleoside monophosphate <-> RNase II degradation substrate mRNA  (intracellular)
   Genes: MetaCyc_GJMY_1008_MONOMER or MetaCyc_GJMY_1170_MONOMER

408. MNXR38004_i, EC 3.1.13.1
   a nucleoside monophosphate <-> mutated tRNA  (intracellular)
   Genes: MetaCyc_GJMY_1170_MONOMER

409. MNXR37998_i, EC 3.1.13.1
   a tRNA precursor with a 5' extension and a long 3' trailer <-> a tRNA precursor with a 5' extension and a short 3' extension + a nucleoside monophosphate  (intracellular)
   Genes: MetaCyc_GJMY_1008_MONOMER or MetaCyc_GJMY_1170_MONOMER

410. MNXR19665_i, EC 3.1.26.5
   a tRNA precursor with a 5' extension and a short 3' extension <-> a single-stranded RNA + a tRNA precursor with a short 3' extension  (intracellular)
   Genes: MetaCyc_GJMY_1008_MONOMER or MetaCyc_GJMY_3237_MONOMER

411. MNXR19663_i, EC 3.1.26.3
   RNase III mRNA processing substrate <-> RNase III processing product mRNA + 2 a single-stranded RNA  (intracellular)
   Genes: MetaCyc_GJMY_1008_MONOMER or MetaCyc_GJMY_1730_MONOMER

412. MNXR19661_i, EC 3.1.26.12
   RNase E degradation substrate mRNA <-> a single-stranded RNA  (intracellular)
   Genes: MetaCyc_GJMY_1008_MONOMER or MetaCyc_GJMY_1707_MONOMER

413. MNXR24321_i, EC 3.1.26.12
   RNase E mRNA processing substrate <-> RNase E processing product mRNA + a single-stranded RNA  (intracellular)
   Genes: MetaCyc_GJMY_1008_MONOMER or MetaCyc_GJMY_1707_MONOMER

414. MNXR24322_i, EC 3.1.26.12
   5S rRNA + 2 a single-stranded RNA <-> 9S rRNA  (intracellular)
   Genes: MetaCyc_GJMY_1008_MONOMER or MetaCyc_GJMY_1707_MONOMER

415. MNXR24323_i, EC 3.1.26.12
   RNase G degradation substrate mRNA <-> 2 a single-stranded RNA  (intracellular)
   Genes: MetaCyc_GJMY_1008_MONOMER or MetaCyc_GJMY_1707_MONOMER

416. MNXR24308_i, EC 3.1.26.5
   a tRNA precursor with a 5' extension <-> a single-stranded RNA + an uncharged tRNA  (intracellular)
   Genes: MetaCyc_GJMY_1008_MONOMER

417. MNXR38000_i, EC 2.7.7.56
   ribonucleoside diphosphate + an uncharged tRNA <-> a tRNA precursor with a short 3' extension + phosphate  (intracellular)
   Genes: MetaCyc_GJMY_236_MONOMER or MetaCyc_GJMY_1584_MONOMER

418. MNXR38002_i, EC 3.1.13.5
   a tRNA precursor with a short 3' extension <-> an uncharged tRNA + a nucleoside monophosphate  (intracellular)

419. MNXR37944_i, EC 3.1.13.1
   a tRNA precursor with a 5' extension and a long 3' trailer <-> a tRNA precursor with a 5' extension + a nucleoside monophosphate  (intracellular)
   Genes: MetaCyc_GJMY_1170_MONOMER

420. MNXR37999_i, EC 2.7.7.56
   ribonucleoside diphosphate + a tRNA precursor with a 5' extension <-> a tRNA precursor with a 5' extension and a short 3' extension + phosphate  (intracellular)
   Genes: MetaCyc_GJMY_236_MONOMER or MetaCyc_GJMY_1584_MONOMER

421. MNXR24313_i, EC 3.1.26.12
   a polycistronic tRNA precursor <-> a tRNA precursor with a 5' extension and a short 3' extension + a polycistronic tRNA precursor  (intracellular)
   Genes: MetaCyc_GJMY_1008_MONOMER or MetaCyc_GJMY_1707_MONOMER

422. MNXR38001_i, EC 3.1.13.5
   a tRNA precursor with a 5' extension and a short 3' extension <-> a tRNA precursor with a 5' extension + a nucleoside monophosphate  (intracellular)

423. MNXR61637_i, EC 3.1.11.6
   H2O + single-stranded DNA <-> a single-stranded oligodeoxyribonucleotide + a nucleoside monophosphate  (intracellular)
   Genes: MetaCyc_GJMY_743_MONOMER or MetaCyc_GJMY_3956_MONOMER

424. MNXR24306_i, EC 3.1.26.12
   a polycistronic tRNA precursor <-> a polycistronic tRNA precursor + a tRNA precursor with a 5' extension and a long 3' trailer  (intracellular)
   Genes: MetaCyc_GJMY_1008_MONOMER or MetaCyc_GJMY_1707_MONOMER

425. MNXR61738_i, EC 3.2.2.21
   DNA + an alkylated nucleobase <-> an alkylated DNA + H2O  (intracellular)
   Genes: MetaCyc_GJMY_86_MONOMER

426. MNXR36914_i, EC 3.2.2.23
   DNA + 2,6-diamino-5-formamido-4-hydroxypyrimidine <-> a DNA containing ring-opened 7-methylguanine + H2O  (intracellular)
   Genes: MetaCyc_GJMY_479_MONOMER

427. MNXR62726_i, EC 6.2.1.3
   diphosphate(3-) + AMP + eicosapentaenoyl-CoA <-> CoA + all-cis-5,8,11,14,17-icosapentaenoate + ATP  (intracellular)
   Genes: MetaCyc_GJMY_3628_MONOMER or MetaCyc_GJMY_5139_MONOMER or MetaCyc_GJMY_5140_MONOMER or MetaCyc_GJMY_5439_MONOMER or MetaCyc_GJMY_2531_MONOMER or MetaCyc_GJMY_5138_MONOMER

428. MNXR1994_i, EC 6.2.1.3
   caprate + CoA + ATP <-> diphosphate(3-) + AMP + decanoyl-CoA  (intracellular)
   Genes: MetaCyc_GJMY_3628_MONOMER or MetaCyc_GJMY_5139_MONOMER or MetaCyc_GJMY_5140_MONOMER or MetaCyc_GJMY_5439_MONOMER or MetaCyc_GJMY_2531_MONOMER

429. MNXR2041_i, EC 6.2.1.2, 6.2.1.3
   diphosphate(3-) + AMP + octanoyl-CoA(4-) <-> CoA + ATP + octanoate  (intracellular)
   Genes: MetaCyc_GJMY_3628_MONOMER or MetaCyc_GJMY_5139_MONOMER or MetaCyc_GJMY_5140_MONOMER or MetaCyc_GJMY_5439_MONOMER or MetaCyc_GJMY_2531_MONOMER

430. RXN66-480
   phytenate: C20H37O2 + ATP + CoA <-> phytenoyl-CoA: C41H68N7O17P3S + AMP + diphosphate(3-)  (intracellular)
   Genes: MetaCyc_GJMY_3628_MONOMER or MetaCyc_GJMY_5139_MONOMER or MetaCyc_GJMY_5140_MONOMER or MetaCyc_GJMY_5439_MONOMER or MetaCyc_GJMY_2531_MONOMER or MetaCyc_GJMY_5138_MONOMER

431. MNXR63932_i, EC 2.7.7.41
   H(+) + a 1,2-diacylglycerol-3-phosphate + CTP(3-) <-> diphosphate(3-) + a CDP-2,3,4-saturated-diacylglycerol  (intracellular)
   Genes: MetaCyc_GJMY_2033_MONOMER

432. RXN66-484
   pristanate + CoA + ATP <-> pristanoyl-CoA + diphosphate(3-) + AMP  (intracellular)
   Genes: MetaCyc_GJMY_3628_MONOMER or MetaCyc_GJMY_5139_MONOMER or MetaCyc_GJMY_5140_MONOMER or MetaCyc_GJMY_5439_MONOMER or MetaCyc_GJMY_2531_MONOMER

433. MNXR55353_i, EC 6.2.1.3
   diphosphate(3-) + (Z)-15-tetracosenoyl-CoA + AMP <-> CoA + ATP + nervonate  (intracellular)
   Genes: MetaCyc_GJMY_3628_MONOMER or MetaCyc_GJMY_5139_MONOMER or MetaCyc_GJMY_5140_MONOMER or MetaCyc_GJMY_5439_MONOMER or MetaCyc_GJMY_2531_MONOMER or MetaCyc_GJMY_5138_MONOMER

434. MNXR24870_i, EC 2.7.7.59
   diphosphate(3-) + a uridylylated PII protein <-> a PII protein + UTP (3-)  (intracellular)
   Genes: MetaCyc_GJMY_2026_MONOMER

435. MNXR24844_i, EC 2.7.7.72
   ATP + a tRNA precursor + 2 CTP(3-) <-> 3 diphosphate(3-) + a tRNA containing a 3' CCA end  (intracellular)
   Genes: MetaCyc_GJMY_236_MONOMER

436. diphosphate phosphohydrolase, EC 3.6.1.1
   H(+) + 2 phosphate <-> diphosphate(3-) + H2O  (intracellular)
   Genes: MetaCyc_GJMY_878_MONOMER

437. MNXR61616_i, EC 2.7.7.61
   2 H(+) + a citrate lyase apo-[acyl-carrier protein] + 2'-(5''-triphosphoribosyl)-3'-dephospho-CoA <-> diphosphate(3-) + a citrate lyase holo-[acyl-carrier protein]  (intracellular)

438. MNXR20824_i, EC 3.5.4.n2
   H2O + GTP <-> H(+) + diphosphate(3-) + 7,8-dihydro-D-neopterin 2',3'-cyclic phosphate(1-) + formate  (intracellular)
   Genes: MetaCyc_GJMY_3959_MONOMER

439. Formyl-L-methionyl peptide amidohydrolase, EC 3.5.1.88
   H2O + formyl-L-methionyl peptide <-> H(+) + formate + methionyl peptide  (intracellular)
   Genes: MetaCyc_GJMY_128_MONOMER or MetaCyc_GJMY_2024_MONOMER

440. MNXR37029_i, EC 3.5.1.9
   H2O + N-formylkynurenine <-> 3 H(+) + L-kynurenine zwitterion + formate  (intracellular)
   Genes: MetaCyc_GJMY_711_MONOMER

441. glycinamide ribonucleotide transformylase, EC 2.1.2.-
   H(+) + N(2)-formyl-N(1)-(5-phospho-D-ribosyl)glycinamide(2-) + ADP + phosphate <-> ATP + formate + N(1)-(5-phospho-D-ribosyl)glycinamide(1-)  (intracellular)
   Genes: MetaCyc_GJMY_979_MONOMER

442. GTP 7,8-8,9-dihydrolase, EC 3.5.4.16
   H2O + GTP <-> H(+) + formate + 7,8-dihydroneopterin 3'-triphosphate(4-)  (intracellular)
   Genes: MetaCyc_GJMY_3959_MONOMER or MetaCyc_GJMY_3387_MONOMER

443. MNXR63351_i
   2 H(+) + H2O + dioxygen + 4-Imidazolone-5-propanoate <-> NH4(+) + formate + 4-oxoglutaramate  (intracellular)

444. MNXR22864_i
   H2O + formyl-isoglutamine <-> formate + L-isoglutamine  (intracellular)

445. MNXR21397_i, EC 6.3.1.-
   H(+) + diphosphate(3-) + N-acetylmuramoyl-L-alanyl-D-isoglutaminyl-N-(β-D-asparaginyl)-L-lysyl-D-alanyl-D-alanine-diphosphoundecaprenyl-N-acetylglucosamine + AMP <-> N-acetylmuramoyl-L-alanyl-D-isoglutaminyl-N-(β-D-asparatyl)-L-lysyl-D-alanyl-D-alanine-diphosphoundecaprenyl-N-acetylglucosamine + NH4(+) + ATP  (intracellular)
   Genes: MetaCyc_GJMY_2441_MONOMER

446. N-carbamoyl-L-amino acid amidohydrolase, EC 3.5.1.87
   CO(2) + NH4(+) + an L-amino acid <-> N-carbamoyl-L-amino acid + H2O  (intracellular)
   Genes: MetaCyc_GJMY_945_MONOMER

447. Monocarboxylic acid amide amidohydrolase, EC 3.5.1.4
   H2O + monocarboxylic acid amide <-> H(+) + NH4(+) + fatty acid anion  (intracellular)
   Genes: MetaCyc_GJMY_1032_MONOMER or MetaCyc_GJMY_1615_MONOMER or MetaCyc_GJMY_3664_MONOMER or MetaCyc_GJMY_4064_MONOMER or MetaCyc_GJMY_4829_MONOMER or MetaCyc_GJMY_5671_MONOMER

448. 1,2-Diacyl-sn-glycerol acylhydrolase, EC 3.1.1.-, 3.1.1.3
   H2O + 1,2-diacyl-sn-glycerol <-> H(+) + 2-acylglycerol + fatty acid anion  (intracellular)

449. MNXR63184_i
   2-acylglycerol <-> a monoacylglycerol  (intracellular)

450. Acyl phosphate phosphohydrolase, EC 3.6.1.7
   H(+) + fatty acid anion + phosphate <-> acyl monophosphate + H2O  (intracellular)
   Genes: MetaCyc_GJMY_5581_MONOMER

451. N-Acyl-L-aspartate amidohydrolase, EC 3.5.1.15
   H2O + N-acyl-L-aspartic acid <-> L-aspartate(1-) + fatty acid anion  (intracellular)
   Genes: MetaCyc_GJMY_5476_MONOMER

452. Carboxylic-ester hydrolase, EC 3.1.1.1
   H(+) + fatty acid anion + a primary alcohol <-> carboxylic ester + H2O  (intracellular)
   Genes: MetaCyc_GJMY_3813_MONOMER or MetaCyc_GJMY_2405_MONOMER

453. N-Acyl-D-amino acid amidohydrolase, EC 3.5.1.81
   H2O + a N-acyl-D-amino acid <-> fatty acid anion + a D-amino acid  (intracellular)
   Genes: MetaCyc_GJMY_546_MONOMER

454. N-Acyl-D-glutamate amidohydrolase, EC 3.5.1.82
   H2O + N-acyl-D-glutamates(2-) <-> D-glutamate + fatty acid anion  (intracellular)
   Genes: MetaCyc_GJMY_4633_MONOMER

455. MNXR61745_i, EC 3.4.11.19
   H2O + a protein with N-terminal D-amino acid <-> a peptide + a D-amino acid  (intracellular)
   Genes: MetaCyc_GJMY_4993_MONOMER or MetaCyc_GJMY_4459_MONOMER

456. MNXR61744_i, EC 3.4.11.18
   H2O + a protein with N-terminal methionine <-> L-methionine zwitterion + a peptide  (intracellular)
   Genes: MetaCyc_GJMY_1974_MONOMER or MetaCyc_GJMY_2027_MONOMER

457. MNXR61474_i, EC 1.8.4.12
   thioredoxin + a protein-L-methionine-(R)-S-oxide <-> thioredoxin disulfide + H2O + L-methionine zwitterion  (intracellular)
   Genes: MetaCyc_GJMY_714_MONOMER or MetaCyc_GJMY_2140_MONOMER

458. L-methionine:thioredoxin-disulfide S-oxidoreductase [L-methionine (R)-S-oxide-forming], EC 1.8.4.14
   thioredoxin + L-methionine (R)-S-oxide zwitterion <-> thioredoxin disulfide + H2O + L-methionine zwitterion  (intracellular)
   Genes: MetaCyc_GJMY_2140_MONOMER

459. MNXR63596_i, EC 1.8.4.11
   thioredoxin + a protein-L-methionine-(S)-S-oxide <-> thioredoxin disulfide + H2O + L-methionine zwitterion  (intracellular)
   Genes: MetaCyc_GJMY_714_MONOMER

460. MNXR49860_i, EC 2.8.1.-
   H(+) + S-adenosyl-L-homocysteine + 5'-deoxyadenosine + L-methionine zwitterion + an unsulfurated sulfur acceptor + 2-methylthio-N-6-isopentyl adenosine-37 tRNA <-> 2 S-adenosyl-L-methionine + N-6-isopentyl adenosine-37 tRNA + S-sulfanyl-[acceptor]  (intracellular)
   Genes: MetaCyc_GJMY_4005_MONOMER or MetaCyc_GJMY_591_MONOMER

461. MNXR62633_i, EC 2.8.1.7
   H(+) + L-cysteine zwitterion + a sulfur acceptor <-> L-alanine zwitterion + S-sulfanyl-[acceptor]  (intracellular)
   Genes: MetaCyc_GJMY_1875_MONOMER

462. R02961, EC 2.1.1.72
   H(+) + DNA-6-Methyl-Amino-Purines + S-adenosyl-L-homocysteine <-> DNA-Adenines + S-adenosyl-L-methionine  (intracellular)
   Genes: MetaCyc_GJMY_2744_MONOMER

463. S-adenosyl-L-methionine:(E)-prop-1-ene-1,2,3-tricarboxylate 2'-O-methyltransferase, EC 2.1.1.144
   trans-aconitate(3-) + S-adenosyl-L-methionine <-> S-adenosyl-L-homocysteine + (2E)-3-(methoxycarbonyl)pent-2-enedioate(2-)  (intracellular)
   Genes: MetaCyc_GJMY_2675_MONOMER

464. MNXR9219_i, EC 2.1.1.196
   2 H(+) + S-adenosyl-L-methionine + cobalt-precorrin-7 <-> CO(2) + S-adenosyl-L-homocysteine + cobalt-precorrin-8x  (intracellular)
   Genes: MetaCyc_GJMY_2398_MONOMER

465. MNXR37818_i
   cobalt-precorrin-8x <-> cobyrinate  (intracellular)
   Genes: MetaCyc_GJMY_2400_MONOMER

466. MNXR17541_i, EC 2.1.1.-
   H(+) + S-adenosyl-L-homocysteine + cobalt-precorrin-7 <-> S-adenosyl-L-methionine + cobalt-precorrin-6B  (intracellular)
   Genes: MetaCyc_GJMY_2398_MONOMER

467. MNXR1262_i
   H(+) + cobalt-precorrin-6A + NADPH <-> cobalt-precorrin-6B + NADP(+)  (intracellular)
   Genes: MetaCyc_GJMY_2396_MONOMER

468. MNXR62989_i, EC 1.1.1.100
   H(+) + NADPH + 3-oxo-docosapentaenoyl-CoA <-> NADP(+) + 3-hydroxy-docosapentaenoyl-CoA  (intracellular)
   Genes: MetaCyc_GJMY_3663_MONOMER or MetaCyc_GJMY_876_MONOMER or MetaCyc_GJMY_1719_MONOMER

469. MNXR62733_i, EC 1.1.1.100
   H(+) + NADPH + 3-oxo-eicosatrienoyl-CoA <-> NADP(+) + 3-hydroxy-eicosatrienoyl-CoA  (intracellular)
   Genes: MetaCyc_GJMY_3663_MONOMER or MetaCyc_GJMY_876_MONOMER or MetaCyc_GJMY_1719_MONOMER

470. RXN-14050
   1-pyrroline-3-hydroxy-5-carboxylate + NADP(+) + 2 H2O <-> NADPH + H(+) + 4-hydroxy-L-glutamate: C5H8NO5  (intracellular)
   Genes: MetaCyc_GJMY_3301_MONOMER

471. MNXR64086_i, EC 1.1.1.100
   H(+) + a cis-delta17-3-oxo-C36:1-[acp] + NADPH <-> a cis-delta17-3-hydroxyC36:1-[acp] + NADP(+)  (intracellular)
   Genes: MetaCyc_GJMY_876_MONOMER or MetaCyc_GJMY_1719_MONOMER

472. MNXR20969_i, EC 1.1.1.100
   H(+) + a 3-oxo-cis-Δ9-hexadecenoyl-[acp] + NADPH <-> a 3R-hydroxy cis Δ9-hexadecenoyl-[acp] + NADP(+)  (intracellular)
   Genes: MetaCyc_GJMY_876_MONOMER or MetaCyc_GJMY_1719_MONOMER

473. MNXR20970_i, EC 4.2.1.59
   a 3R-hydroxy cis Δ9-hexadecenoyl-[acp] <-> a trans-Δ3-cis-Δ9-hexadecenoyl-[acp] + H2O  (intracellular)

474. MNXR64056_i, EC 1.1.1.100
   H(+) + a cis,cis-delta7,25-3-oxo-C44:2-[acp] + NADPH <-> a cis,cis-delta7,25-3-hydroxyC44:2-[acp] + NADP(+)  (intracellular)
   Genes: MetaCyc_GJMY_3663_MONOMER or MetaCyc_GJMY_876_MONOMER or MetaCyc_GJMY_1719_MONOMER

475. MNXR64080_i, EC 1.1.1.100
   H(+) + a cis-delta5-3-oxo-C24:1-[acp] + NADPH <-> a cis-delta5-3-hydroxyC24:1-[acp] + NADP(+)  (intracellular)
   Genes: MetaCyc_GJMY_876_MONOMER or MetaCyc_GJMY_1719_MONOMER

476. MNXR64017_i, EC 1.1.1.100
   H(+) + a cis,cis-delta15,33-3-oxo-C52:2-[acp] + NADPH <-> a cis,cis-delta15,33-3-hydroxy C52:2-[acp] + NADP(+)  (intracellular)
   Genes: MetaCyc_GJMY_3663_MONOMER or MetaCyc_GJMY_876_MONOMER or MetaCyc_GJMY_1719_MONOMER

477. MNXR64024_i, EC 1.1.1.100
   H(+) + a cis,cis-delta5,23-3-oxo-C42:2-[acp] + NADPH <-> a cis,cis-delta5,23-3-hydroxyC42:2-[acp] + NADP(+)  (intracellular)
   Genes: MetaCyc_GJMY_3663_MONOMER or MetaCyc_GJMY_876_MONOMER or MetaCyc_GJMY_1719_MONOMER

478. MNXR24442_i, EC 1.1.1.100
   NADPH + a 3-oxo-behenoyl-[acp] <-> NADP(+) + a (R)-3-hydroxybehenoyl-[acp]  (intracellular)
   Genes: MetaCyc_GJMY_876_MONOMER or MetaCyc_GJMY_1719_MONOMER or MetaCyc_GJMY_3663_MONOMER

479. MNXR24505_i, EC 4.2.1.-
   H2O + a trans-docos-2-enoyl-[acp] <-> a (R)-3-hydroxybehenoyl-[acp]  (intracellular)

480. MNXR21510_i, EC 1.1.1.100
   H(+) + a 3-oxo-pimelyl-[acp] methyl ester + NADPH <-> a 3R-hydroxypimelyl-[acp] methyl ester + NADP(+)  (intracellular)
   Genes: MetaCyc_GJMY_3663_MONOMER

481. MNXR21511_i, EC 4.2.1.59
   a 3R-hydroxypimelyl-[acp] methyl ester <-> an enoylpimelyl-[acp] methyl ester + H2O  (intracellular)

482. MNXR64040_i, EC 1.1.1.100
   H(+) + a cis,cis-delta7,19-3-oxo-C38:2-[acp] + NADPH <-> a cis,cis-delta7,19-3-hydroxyC38:2-[acp] + NADP(+)  (intracellular)
   Genes: MetaCyc_GJMY_3663_MONOMER or MetaCyc_GJMY_876_MONOMER or MetaCyc_GJMY_1719_MONOMER

483. MNXR64074_i, EC 1.1.1.100
   H(+) + a cis,cis-delta21,39-3-oxo-C58:2-[acp] + NADPH <-> a cis,cis-delta21,39-3-hydroxyC58:2-[acp] + NADP(+)  (intracellular)
   Genes: MetaCyc_GJMY_3663_MONOMER or MetaCyc_GJMY_876_MONOMER or MetaCyc_GJMY_1719_MONOMER

484. MNXR64085_i, EC 1.1.1.100
   H(+) + a cis,cis-delta11,29-3-oxo-C48:2-[acp] + NADPH <-> a cis,cis-delta11,29-3-hydroxy C48:2-[acp] + NADP(+)  (intracellular)
   Genes: MetaCyc_GJMY_3663_MONOMER or MetaCyc_GJMY_876_MONOMER or MetaCyc_GJMY_1719_MONOMER

485. MNXR64091_i, EC 1.1.1.100
   H(+) + a cis,cis-delta19,31-3-oxo-C50:2-[acp] + NADPH <-> a cis,cis-delta19,31-3-hydroxyC50:2-[acp] + NADP(+)  (intracellular)
   Genes: MetaCyc_GJMY_3663_MONOMER or MetaCyc_GJMY_876_MONOMER or MetaCyc_GJMY_1719_MONOMER

486. tetrachlorophenol,NADPH:oxygen oxidoreductase (hydroxylating), EC 1.14.13.50
   H2O + NADP(+) + Tetrachlorohydroquinone <-> H(+) + 2,3,5,6-tetrachlorophenol + dioxygen + NADPH  (intracellular)
   Genes: MetaCyc_GJMY_1620_MONOMER

487. Octane,reduced-rubredoxin:oxygen 1-oxidoreductase, EC 1.14.15.3
   H2O + octan-1-ol + an oxidized rubredoxin <-> dioxygen + octane + a reduced rubredoxin  (intracellular)
   Genes: MetaCyc_GJMY_1814_MONOMER

488. MNXR61914_i, EC 1.9.3.1
   2 H2O + 4 ferricytochrome c <-> 4 a reduced c-type cytochrome + dioxygen  (intracellular)
   Genes: MetaCyc_GJMY_3825_MONOMER or MetaCyc_GJMY_4961_MONOMER or MetaCyc_GJMY_426_MONOMER or MetaCyc_GJMY_427_MONOMER or MetaCyc_GJMY_430_MONOMER or MetaCyc_GJMY_1786_MONOMER or MetaCyc_GJMY_2176_MONOMER or MetaCyc_GJMY_2875_MONOMER or MetaCyc_GJMY_4962_MONOMER

489. MNXR63083_i, EC 1.7.2.-
   3 H(+) + a reduced c-type cytochrome + nitric oxide <-> ferricytochrome c + hydroxylamine  (intracellular)

490. MNXR62050_i, EC 1.7.2.5
   H2O + 2 ferricytochrome c + dinitrogen oxide <-> 2 H(+) + 2 a reduced c-type cytochrome + 2 nitric oxide  (intracellular)
   Genes: MetaCyc_GJMY_4288_MONOMER or MetaCyc_GJMY_1813_MONOMER

491. MNXR63084_i
   a reduced c-type cytochrome + an oxidized cytochrome c554 <-> a reduced cytochrome c554 + ferricytochrome c  (intracellular)

492. MNXR61976_i, EC 1.7.2.-
   H2O + 2 ferricytochrome c + hydroxylamine <-> 5 H(+) + nitrite + 2 a reduced c-type cytochrome  (intracellular)
   Genes: MetaCyc_GJMY_5594_MONOMER

493. MNXR61999_i, EC 1.1.2.3
   (S)-lactate + 2 ferricytochrome c <-> 2 a reduced c-type cytochrome + pyruvate  (intracellular)
   Genes: MetaCyc_GJMY_3584_MONOMER or MetaCyc_GJMY_5414_MONOMER

494. MNXR62554_i, EC 1.7.2.4
   H2O + 2 ferricytochrome c + dinitrogen <-> 2 H(+) + 2 a reduced c-type cytochrome + dinitrogen oxide  (intracellular)
   Genes: MetaCyc_GJMY_2326_MONOMER

495. MNXR64192_i, EC 1.8.2.1
   H2O + 2 ferricytochrome c + HSO(3)(-) <-> 2 a reduced c-type cytochrome + sulfate  (intracellular)
   Genes: MetaCyc_GJMY_4965_MONOMER

496. MNXR61471_i, EC 1.7.2.2
   7 H(+) + nitrite + 6 a reduced c-type cytochrome <-> NH4(+) + 2 H2O + 6 ferricytochrome c  (intracellular)
   Genes: MetaCyc_GJMY_4963_MONOMER

497. MNXR62051_i, EC 1.7.2.1
   H2O + nitric oxide + ferricytochrome c <-> 2 H(+) + nitrite + a reduced c-type cytochrome  (intracellular)
   Genes: MetaCyc_GJMY_4963_MONOMER

498. MNXR20698_i, EC 1.7.3.-
   nitrite + NADP(+) + 1,3-dinitroglycerol <-> nitroglycerin + NADPH  (intracellular)
   Genes: MetaCyc_GJMY_5042_MONOMER

499. MNXR20700_i, EC 1.7.3.-
   nitrite + NADP(+) + 1,2-dinitroglycerol <-> nitroglycerin + NADPH  (intracellular)
   Genes: MetaCyc_GJMY_5042_MONOMER

500. MNXR20699_i, EC 1.7.3.-
   nitrite + NADP(+) + 1-mononitroglycerol <-> NADPH + 1,3-dinitroglycerol  (intracellular)
   Genes: MetaCyc_GJMY_5042_MONOMER

501. MNXR20701_i, EC 1.7.3.-
   H(+) + NADPH + 2 1,2-dinitroglycerol <-> 2 nitrite + 2-mononitroglycerol + NADP(+) + 1-mononitroglycerol  (intracellular)
   Genes: MetaCyc_GJMY_5042_MONOMER

502. MNXR20965_i, EC 1.1.1.100
   H(+) + a 3-oxo-cis-Δ7-tetradecenoyl-[acp] + NADPH <-> a 3R-hydroxy cis Δ7-tetradecenoyl-[acp] + NADP(+)  (intracellular)
   Genes: MetaCyc_GJMY_3663_MONOMER or MetaCyc_GJMY_876_MONOMER or MetaCyc_GJMY_1719_MONOMER

503. MNXR20966_i, EC 4.2.1.59
   a 3R-hydroxy cis Δ7-tetradecenoyl-[acp] <-> a trans-Δ3-cis-Δ7-tetradecenoyl-[acp] + H2O  (intracellular)

504. MNXR20718_i, EC 1.-.-.-
   an oxidized nitroaromatic compound + NADPH <-> a reduced nitroaromatic compound + NADP(+)  (intracellular)
   Genes: MetaCyc_GJMY_5501_MONOMER

505. MNXR23892_i, EC 1.1.1.100
   H(+) + a 3-oxo-cis-vaccenoyl-[acp] + NADPH <-> a (R)-3-hydroxy-cis-vaccenoyl-[acp] + NADP(+)  (intracellular)
   Genes: MetaCyc_GJMY_3663_MONOMER

506. MNXR23893_i, EC 4.2.1.59
   a (R)-3-hydroxy-cis-vaccenoyl-[acp] <-> a cis-vaccen-2-enoyl-[acp] + H2O  (intracellular)

507. MNXR64031_i, EC 1.1.1.100
   H(+) + a cis,cis-delta13,25-3-oxo-C44:2-[acp] + NADPH <-> a cis,cis-delta13,25-3-hydroxyC44:2-[acp] + NADP(+)  (intracellular)
   Genes: MetaCyc_GJMY_3663_MONOMER or MetaCyc_GJMY_876_MONOMER or MetaCyc_GJMY_1719_MONOMER

508. MNXR64012_i, EC 1.1.1.100
   H(+) + a cis-delta19-3-oxo-C38:1-[acp] + NADPH <-> a cis-delta19-3-hydroxyC38:1-[acp] + NADP(+)  (intracellular)
   Genes: MetaCyc_GJMY_3663_MONOMER

509. MNXR64021_i, EC 1.1.1.100
   H(+) + a cis-delta11-3-oxo-C30:1-[acp] + NADPH <-> a cis-delta11-3-hydroxyC30:1-[acp] + NADP(+)  (intracellular)
   Genes: MetaCyc_GJMY_3663_MONOMER

510. MNXR64035_i, EC 1.1.1.100
   H(+) + a cis-delta9-3-oxo-C28:1-[acp] + NADPH <-> a cis-delta9-3-hydroxyC28:1-[acp] + NADP(+)  (intracellular)
   Genes: MetaCyc_GJMY_3663_MONOMER

511. MNXR64079_i, EC 1.1.1.100
   H(+) + a cis,cis-delta17,29-3-oxo-C48:2-[acp] + NADPH <-> a cis,cis-delta17,29-3-hydroxyC48:2-[acp] + NADP(+)  (intracellular)
   Genes: MetaCyc_GJMY_3663_MONOMER or MetaCyc_GJMY_876_MONOMER or MetaCyc_GJMY_1719_MONOMER

512. MNXR21506_i, EC 1.1.1.100
   H(+) + a 3-oxo-glutaryl-[acp] methyl ester + NADPH <-> a 3R-hydroxyglutaryl-[acp] methyl ester + NADP(+)  (intracellular)
   Genes: MetaCyc_GJMY_3663_MONOMER

513. MNXR21507_i, EC 4.2.1.59
   a 3R-hydroxyglutaryl-[acp] methyl ester <-> an enoylglutaryl-[acp] methyl ester + H2O  (intracellular)

514. MNXR23888_i, EC 1.1.1.100
   H(+) + a 3-oxo-petroslinoyl-[acp] + NADPH <-> a (R)-3-hydroxypetroselinoyl-[acp] + NADP(+)  (intracellular)
   Genes: MetaCyc_GJMY_3663_MONOMER

515. MNXR23889_i, EC 4.2.1.-
   a petrosel-2-enoyl-[acp] + H2O <-> a (R)-3-hydroxypetroselinoyl-[acp]  (intracellular)

516. MNXR64039_i, EC 1.1.1.100
   H(+) + a cis-delta13-3-oxo-C32:1-[acp] + NADPH <-> a cis-delta13-3-hydroxyC32:1-[acp] + NADP(+)  (intracellular)
   Genes: MetaCyc_GJMY_3663_MONOMER

517. MNXR64051_i, EC 1.1.1.100
   H(+) + a cis-delta15-3-oxo-C34:1-[acp] + NADPH <-> a cis-delta15-3-hydroxyC34:1-[acp] + NADP(+)  (intracellular)
   Genes: MetaCyc_GJMY_3663_MONOMER

518. MNXR64059_i, EC 1.1.1.100
   H(+) + a cis,cis-delta19,37-3-oxo-C56:2-[acp] + NADPH <-> a cis,cis-delta19,37-3-hydroxy-C56:2-[acp] + NADP(+)  (intracellular)
   Genes: MetaCyc_GJMY_3663_MONOMER or MetaCyc_GJMY_876_MONOMER or MetaCyc_GJMY_1719_MONOMER

519. MNXR64065_i, EC 1.1.1.100
   H(+) + a cis,cis-delta15,27-3-oxo-C46:2-[acp] + NADPH <-> a cis,cis-delta15,27-3-hydroxyC46:2-[acp] + NADP(+)  (intracellular)
   Genes: MetaCyc_GJMY_3663_MONOMER or MetaCyc_GJMY_876_MONOMER or MetaCyc_GJMY_1719_MONOMER

520. MNXR64073_i, EC 1.1.1.100
   H(+) + a cis,cis-delta9,27-3-oxo-C46:2-[acp] + NADPH <-> a cis,cis-delta9,27-3-hydroxyC46:2-[acp] + NADP(+)  (intracellular)
   Genes: MetaCyc_GJMY_3663_MONOMER or MetaCyc_GJMY_876_MONOMER or MetaCyc_GJMY_1719_MONOMER

521. MNXR64052_i, EC 1.1.1.100
   H(+) + a cis-delta7-3-oxo-C26:1-[acp] + NADPH <-> a cis-delta7-3-hydroxyC26:1-[acp] + NADP(+)  (intracellular)
   Genes: MetaCyc_GJMY_3663_MONOMER

522. MNXR64011_i, EC 1.1.1.100
   H(+) + a cis,cis-delta13,31-3-oxo-C50:2-[acp] + NADPH <-> a cis,cis-delta13,31-3-hydroxy C50:2-[acp] + NADP(+)  (intracellular)
   Genes: MetaCyc_GJMY_3663_MONOMER or MetaCyc_GJMY_876_MONOMER or MetaCyc_GJMY_1719_MONOMER

523. MNXR64037_i, EC 1.1.1.100
   H(+) + a cis,cis-delta9,21-3-oxo-C40:2-[acp] + NADPH <-> a cis,cis-delta9,21-3-hydroxyC40:2-[acp] + NADP(+)  (intracellular)
   Genes: MetaCyc_GJMY_3663_MONOMER or MetaCyc_GJMY_876_MONOMER or MetaCyc_GJMY_1719_MONOMER

524. MNXR64025_i, EC 1.1.1.100
   H(+) + a cis,cis-delta17,35-3-oxo-C54:2-[acp] + NADPH <-> a cis,cis-delta17,35-3-hydroxyC54:2-[acp] + NADP(+)  (intracellular)
   Genes: MetaCyc_GJMY_3663_MONOMER or MetaCyc_GJMY_876_MONOMER or MetaCyc_GJMY_1719_MONOMER

525. NADPH2:quinone oxidoreductase, EC 1.6.5.5
   a quinone + NADPH <-> NADP(+) + semiquinone  (intracellular)
   Genes: MetaCyc_GJMY_3577_MONOMER or MetaCyc_GJMY_387_MONOMER or MetaCyc_GJMY_1019_MONOMER or MetaCyc_GJMY_1516_MONOMER

526. MNXR64058_i, EC 1.1.1.100
   H(+) + a cis,cis-delta5,17-3-oxo-C36:2-[acp] + NADPH <-> a cis,cis-delta5,17-3-hydroxyC36:2[acp] + NADP(+)  (intracellular)
   Genes: MetaCyc_GJMY_3663_MONOMER or MetaCyc_GJMY_876_MONOMER or MetaCyc_GJMY_1719_MONOMER

527. NADPH:quinone oxidoreductase, EC 1.6.5.10, 1.6.5.2
   H(+) + a quinone + NADPH <-> a quinol + NADP(+)  (intracellular)
   Genes: MetaCyc_GJMY_3577_MONOMER or MetaCyc_GJMY_387_MONOMER or MetaCyc_GJMY_1019_MONOMER or MetaCyc_GJMY_1516_MONOMER

528. MNXR37177_i, EC 1.1.5.4
   a quinone + (S)-malate <-> a quinol + oxaloacetate  (intracellular)
   Genes: MetaCyc_GJMY_5414_MONOMER

529. MNXR62608_i, EC 4.1.1.32
   CO(2) + phosphoenolpyruvate + IDP <-> ITP(3-) + oxaloacetate  (intracellular)
   Genes: MetaCyc_GJMY_2809_MONOMER

530. MNXR52452_i, EC 1.1.5.4
   a menaquinol + oxaloacetate <-> a menaquinone + (S)-malate  (intracellular)

531. MNXR63934_i, EC 1.3.5.3
   protoporphyrinogen(2-) + 3 a menaquinone <-> 3 a menaquinol + Protoporphyrin  (intracellular)

532. MNXR62553_i, EC 1.7.5.2
   H2O + dinitrogen oxide + a menaquinone <-> 2 nitric oxide + a menaquinol  (intracellular)
   Genes: MetaCyc_GJMY_4288_MONOMER or MetaCyc_GJMY_1813_MONOMER

533. MNXR52112_i, EC 1.3.5.4
   succinate(2-) + a menaquinone <-> a menaquinol + fumarate(2-)  (intracellular)
   Genes: MetaCyc_GJMY_4006_MONOMER

534. MNXR52426_i, EC 1.7.5.1
   2 H(+) + nitrite + H2O + a menaquinone <-> 2 H(+) + nitrate + a menaquinol  (intracellular)
   Genes: MetaCyc_GJMY_4515_MONOMER or MetaCyc_GJMY_1852_MONOMER

535. MNXR62049_i, EC 1.9.6.1
   nitrite + ferricytochrome <-> nitrate + ferrocytochrome  (intracellular)
   Genes: MetaCyc_GJMY_4515_MONOMER or MetaCyc_GJMY_1852_MONOMER

536. MNXR22505_i, EC 4.3.2.1
   L-canavanine + fumarate(2-) <-> canavaninosuccinate  (intracellular)
   Genes: MetaCyc_GJMY_1972_MONOMER or MetaCyc_GJMY_864_MONOMER

537. MNXR20784_i, EC 6.3.4.5
   H(+) + canavaninosuccinate + diphosphate(3-) + AMP <-> O-ureidohomoserine + ATP + L-aspartate(1-)  (intracellular)
   Genes: MetaCyc_GJMY_279_MONOMER

538. MNXR64189_i, EC 1.3.5.1
   succinate(2-) + L-glutamine residue <-> an ubiquinol + fumarate(2-)  (intracellular)
   Genes: MetaCyc_GJMY_3706_MONOMER or MetaCyc_GJMY_4004_MONOMER or MetaCyc_GJMY_4006_MONOMER

539. MNXR62394_i, EC 1.2.5.1
   H2O + pyruvate + L-glutamine residue <-> CO(2) + an ubiquinol + acetate  (intracellular)
   Genes: MetaCyc_GJMY_1864_MONOMER

540. MNXR62045_i, EC 1.6.5.3
   5 H(+) + NADH(2-) + L-glutamine residue <-> 4 H(+) + an ubiquinol + NAD(+)  (intracellular)
   Genes: MetaCyc_GJMY_3950_MONOMER or MetaCyc_GJMY_234_MONOMER or MetaCyc_GJMY_1072_MONOMER or MetaCyc_GJMY_1061_MONOMER or MetaCyc_GJMY_1062_MONOMER or MetaCyc_GJMY_1063_MONOMER or MetaCyc_GJMY_1064_MONOMER or MetaCyc_GJMY_1065_MONOMER or MetaCyc_GJMY_1067_MONOMER or MetaCyc_GJMY_1068_MONOMER or MetaCyc_GJMY_1069_MONOMER or MetaCyc_GJMY_1070_MONOMER or MetaCyc_GJMY_1071_MONOMER or MetaCyc_GJMY_1073_MONOMER or MetaCyc_GJMY_1074_MONOMER

541. FADH2:NAD+ oxidoreductase, EC 1.5.1.37, 1.5.1.45
   2 H(+) + NADH(2-) + FAD <-> H(+) + FADH2 + NAD(+)  (intracellular)
   Genes: MetaCyc_GJMY_3660_MONOMER

542. Dihydrolipoamide:NAD+ oxidoreductase, EC 1.8.1.4
   H(+) + NADH(2-) + lipoamide <-> (R)-dihydrolipoamide + NAD(+)  (intracellular)
   Genes: MetaCyc_GJMY_2556_MONOMER or MetaCyc_GJMY_5641_MONOMER

543. MNXR55828_i, EC 2.3.1.12
   (R)-dihydrolipoamide + acetyl-CoA(4-) <-> CoA + S-acetyldihydrolipoamide  (intracellular)
   Genes: MetaCyc_GJMY_1865_MONOMER

544. MNXR22918_i, EC 1.8.1.4
   H(+) + NADH(2-) + an [apo BCAA dehydrogenase E2 protein] N6-lipoyl-L-lysine <-> an [apo BCAA dehydrogenase E2 protein] N6-dihydrolipoyl-L-lysine + NAD(+)  (intracellular)
   Genes: MetaCyc_GJMY_5643_MONOMER or MetaCyc_GJMY_5644_MONOMER or MetaCyc_GJMY_2556_MONOMER or MetaCyc_GJMY_5641_MONOMER